Vesicle trafficking > post-Golgi trafficking > vesicle tethering > RAB-GTPase membrane association > RAB-GDI displacement factor (GDF) activities
Asparagus officinalis, MapMan bin assignment (PLAZA 5.0)

Identifier: 22.3.4.4.3
Parent bin: Vesicle trafficking > post-Golgi trafficking > vesicle tethering > RAB-GTPase membrane association
Child terms with annotated genes: Vesicle trafficking > post-Golgi trafficking > vesicle tethering > RAB-GTPase membrane association > RAB-GDI displacement factor (GDF) activities > A-class Rab-GDF protein (2); Vesicle trafficking > post-Golgi trafficking > vesicle tethering > RAB-GTPase membrane association > RAB-GDI displacement factor (GDF) activities > B-G-class Rab-GDF protein (1); Vesicle trafficking > post-Golgi trafficking > vesicle tethering > RAB-GTPase membrane association > RAB-GDI displacement factor (GDF) activities > H-class Rab-GDF protein (1)

Vesicle trafficking > post-Golgi trafficking > vesicle tethering > RAB-GTPase membrane association > RAB-GDI displacement factor (GDF) activities > A-class Rab-GDF protein (2):
evm.TU.AsparagusV1_07.127.V1.1, evm.TU.AsparagusV1_08.3615.V1.1

Vesicle trafficking > post-Golgi trafficking > vesicle tethering > RAB-GTPase membrane association > RAB-GDI displacement factor (GDF) activities > B-G-class Rab-GDF protein (1):
evm.TU.AsparagusV1_01.2370.V1.1

Vesicle trafficking > post-Golgi trafficking > vesicle tethering > RAB-GTPase membrane association > RAB-GDI displacement factor (GDF) activities > H-class Rab-GDF protein (1):
evm.TU.AsparagusV1_01.170.V1.1
